Target: Gtf2e2
Organism: Rattus norvegicus (translated from human by orthology)
Identifier: D3ZCP9

Regulation collected from pathway and interaction resources:
- Binding partners, no direction known: A6IR94 [HINT, HPRD, HuRI, IntAct, Lit-BM-17, SPIKE, Wang; PMID 11113176, 12665589, 16547462, 25492609, 27193682, 27639436, 31110295, 33707221, 33795473, 33902107, 33958484, 33961781, 36201575, 37148879, 38127763, 38604172, 7926747, 9677423, 9836642, 32296183, 17643375]; A6JHP4 [HINT, Wang; PMID 33795473, 33958484]; App [HINT, InnateDB; PMID 21244100, 21832049]; F7F6U3 [HINT, HPRD; PMID 11113176, 27193682, 31110295, 33707221, 33795473, 33902107, 33958484, 36201575, 37148879, 38127763, 38604172, 9677423]; Gtf2a1 [BioGRID, HINT, HPRD, Wang; PMID 9618479, 11509574]; Gtf2a2 [HINT, Wang; PMID 33795473, 33958484]; Gtf2b [HINT, HPRD, Wang; PMID 11113176, 12665589]; Gtf2f1 [HINT, HPRD; PMID 11113176, 9677423]; Mcc [InnateDB, Lit-BM-17; PMID 21988832]; Mnat1 [HINT, HPRD; PMID 33707221, 33795473, 33902107, 36201575, 37148879, 38127763, 11113176]; Taf4 [HINT, Wang; PMID 33795473, 33958484, 36201575, 38127763]; Tbp [HINT, HPRD, SPIKE, Wang; PMID 11113176, 9677423, 16713569]